# Pentose phosphate pathway - Mesomycoplasma neurolyticum
KEGG pathway mnu00030
Organism: Mesomycoplasma neurolyticum (Prokaryotes > Bacteria > Mycoplasmatota > Mesomycoplasma)
Genes are placed on KEGG's reference pathway by orthology. The organism may not use every step.
Class: Metabolism > Carbohydrate metabolism

Pentose phosphate pathway (Pentose phosphate cycle) (module M00004, partly present):
1) beta-D-Glucose 6-phosphate => D-Glucono-1,5-lactone 6-phosphate. Reaction R02736 or R10907. No gene is listed for this step.
2) D-Glucono-1,5-lactone 6-phosphate => 6-Phospho-D-gluconate. Reaction R02035. No gene is listed for this step.
3) 6-Phospho-D-gluconate => D-Ribulose 5-phosphate. Reaction R01528 or R10221. No gene is listed for this step.
4) D-Ribulose 5-phosphate <=> D-Xylulose 5-phosphate (R01529, EC 5.1.3.1). Catalysed by ribulose-phosphate 3-epimerase: alsE (NCTC10166_00317), rpe (NCTC10166_00499).
5) From the product of step 3: D-Ribulose 5-phosphate <=> D-Ribose 5-phosphate. D-Ribose 5-phosphate <=> D-Ribulose 5-phosphate (R01056, EC 5.3.1.6). Catalysed by ribose 5-phosphate isomerase B: rpiB (NCTC10166_00648).
6) D-Ribose 5-phosphate + D-Xylulose 5-phosphate <=> Sedoheptulose 7-phosphate + D-Glyceraldehyde 3-phosphate. Sedoheptulose 7-phosphate + D-Glyceraldehyde 3-phosphate <=> D-Ribose 5-phosphate + D-Xylulose 5-phosphate (R01641, EC 2.2.1.1). Catalysed by transketolase: tkt_1 (NCTC10166_00043), tkt_2 (NCTC10166_00323).
7) Sedoheptulose 7-phosphate + D-Glyceraldehyde 3-phosphate <=> D-Erythrose 4-phosphate + D-Fructose 6-phosphate. Reaction R08575. No gene is listed for this step.
8) D-Erythrose 4-phosphate + D-Xylulose 5-phosphate <=> D-Fructose 6-phosphate + D-Glyceraldehyde 3-phosphate. D-Fructose 6-phosphate + D-Glyceraldehyde 3-phosphate <=> D-Erythrose 4-phosphate + D-Xylulose 5-phosphate (R01067, EC 2.2.1.1). Catalysed by transketolase: tkt_1, tkt_2.
9) D-Fructose 6-phosphate <=> alpha-D-Glucose 6-phosphate. alpha-D-Glucose 6-phosphate <=> D-Fructose 6-phosphate (R13199, EC 5.3.1.9). Catalysed by glucose-6-phosphate isomerase: pgi (NCTC10166_00630).
10) alpha-D-Glucose 6-phosphate <=> beta-D-Glucose 6-phosphate (R02739, EC 5.3.1.9). Catalysed by glucose-6-phosphate isomerase: pgi.

Formaldehyde assimilation, ribulose monophosphate pathway (module M00345, partly present):
1) D-Ribulose 5-phosphate + Formaldehyde <=> D-arabino-Hex-3-ulose 6-phosphate. Reaction R05338. No gene is listed for this step.
2) D-arabino-Hex-3-ulose 6-phosphate <=> D-Fructose 6-phosphate. Reaction R05339. No gene is listed for this step.
3) D-Fructose 6-phosphate => D-Fructose 1,6-bisphosphate. ATP + D-Fructose 6-phosphate <=> ADP + D-Fructose 1,6-bisphosphate (R00756, EC 2.7.1.11). Catalysed by 6-phosphofructokinase 1: pfkA_1 (NCTC10166_00061), pfkA_2 (NCTC10166_00858).
4) D-Fructose 1,6-bisphosphate <=> D-Glyceraldehyde 3-phosphate. D-Fructose 1,6-bisphosphate <=> Glycerone phosphate + D-Glyceraldehyde 3-phosphate (R01068, EC 4.1.2.13). Catalysed by fructose-bisphosphate aldolase, class II: fba (NCTC10166_00701).

Further reactions:
* D-Ribose 5-phosphate <=> 5-Phospho-alpha-D-ribose 1-diphosphate. ATP + D-Ribose 5-phosphate <=> AMP + 5-Phospho-alpha-D-ribose 1-diphosphate (R01049, EC 2.7.6.1). Catalysed by ribose-phosphate pyrophosphokinase: MCYN0105 (NCTC10166_00534).
* alpha-D-Glucose 6-phosphate <=> beta-D-Fructose 6-phosphate (R02740, EC 5.3.1.9). Catalysed by glucose-6-phosphate isomerase: pgi.
* alpha-D-Ribose 1-phosphate <=> D-Ribose 5-phosphate (R01057, EC 5.4.2.2, 5.4.2.7). Catalysed by phosphoglucomutase: pgcA (NCTC10166_00498); phosphopentomutase: deoB (NCTC10166_00401).
* 2-Deoxy-D-ribose 1-phosphate <=> 2-Deoxy-D-ribose 5-phosphate (R02749, EC 5.4.2.7). Catalysed by phosphopentomutase: deoB.
* 2-Deoxy-D-ribose 5-phosphate <=> D-Glyceraldehyde 3-phosphate. 2-Deoxy-D-ribose 5-phosphate <=> D-Glyceraldehyde 3-phosphate + Acetaldehyde (R01066, EC 4.1.2.4). Catalysed by deoxyribose-phosphate aldolase: deoC (NCTC10166_00334).

Modules complete in this genome:
* PRPP biosynthesis, ribose-5P => PRPP (M00005)
